TCA cycle in Legionella fairfieldensis ATCC 49588
Subsystem of EMBL GEMs Legionella fairfieldensis ATCC 49588, a genome-scale metabolic model of Legionella fairfieldensis ATCC 49588. It holds 3 reactions and 1 gene.
The model file names no subsystems; reactions are grouped by the subsystem or pathway that their identifiers have in BiGG, VMH, KEGG or MetaCyc, so a group may be only a fragment of its pathway.

reaction | equation | compartment | EC | gene rule | PMID
OOR3r: 2-oxoglutarate synthase (rev) | 2-Oxoglutarate + CoA + H+ + Oxidized ferredoxin → CO2 + Succinyl-CoA + Reduced ferredoxin | cytosol | 1.2.7.3 | - | -
PDHcr: Pyruvate dehydrogenase (dihydrolipoamide dehydrogenase) reversible | NAD+ + Dihydrolipoamide → H+ + NADH + Lipoamide | cytosol | 1.8.1.4 | - | -
AKGDa: Oxoglutarate dehydrogenase (lipoamide) | 2-Oxoglutarate + H+ + Lipoamide ⇌ CO2 + S Succinyldihydrolipoamide | cytosol | 1.2.4.2 | WP_028388217.1 | -